cAMP signalling (PW123600)

Organism: Bos taurus
Category: Signaling

Compounds and other labels in the diagram
	 3,5,7,9,11,13,15-Heptaoxo-hexadecanoyl-[acp]; 7,9,12-Octaketide intermediate 1; 7,9,12-Octaketide intermediate 2; 7,9,12-Octaketide intermediate 3;  D-phenylalanine; Octaketide bicyclic intermediate